AGORA2 Acinetobacter junii CIP 64 5: Vitamin B2 metabolism
Organism: Acinetobacter junii CIP 64 5
14 reactions and 18 genes.

- D-ribulose 5-phosphate(2-) => 3,4-dihydroxy-2-butanone 4-phosphate + Formate + H+ in the cytosol. 3,4-Dihydroxy-2-butanone-4-phosphate synthase (EC 4.1.99.12), encoded by 1217664.3."2846_6.peg or 1217664.3.748_6".peg.
- 4-(1-D-Ribitylamino)-5-aminouracil + 3,4-dihydroxy-2-butanone 4-phosphate => 6,7-Dimethyl-8-(1-D-ribityl)lumazine + 2 H2O + phosphate in the cytosol. riboflavin synthase (EC 2.5.1.9), encoded by 1217664.3.2847_8.peg.
- 2 6,7-Dimethyl-8-(1-D-ribityl)lumazine => 4-(1-D-Ribitylamino)-5-aminouracil + Riboflavin in the cytosol. riboflavin synthase (EC 2.5.1.9), encoded by 1217664.3.45_10.peg.
- ATP + Riboflavin => ADP + FMN + H+ in the cytosol. Riboflavin Kinase (EC 2.7.1.26), encoded by 1217664.3.3028_17_19.peg.
- ATP + FMN + H+ => FAD + Diphosphate in the cytosol. FMN Adenylyltransferase (EC 2.7.7.2), encoded by 1217664.3.3028_17_19.peg.
- FMN + H+ + NADH => Reduced FMN + NAD+ in the cytosol. FMN reductase (EC 1.5.1.29), encoded by F948_RS13730 or WP_004908422.1 or WP_004964895.1.
- 2,5-Diamino-6-(ribosylamino)-4-(3H)-pyrimidinone 5-phosphate + H2O + H+ => 5-Amino-6-(5-phosphoribosylamino)uracil + Ammonium in the cytosol. diaminohydroxyphosphoribosylaminopryrimidine deaminase (25drapp) (EC 3.5.4.26), encoded by 1217664.3.42_2_5.peg.
- 5-Amino-6-(5-phosphoribosylamino)uracil + H+ + NADPH => 5-Amino-6-(5-phosphoribitylamino)uracil + NADP+ in the cytosol. 5-amino-6-(5-phosphoribosylamino)uracil reductase (EC 1.1.1.193), encoded by 1217664.3.42_2_5.peg.
- 5-Amino-6-(5-phosphoribitylamino)uracil + H2O => 4-(1-D-Ribitylamino)-5-aminouracil + phosphate in the cytosol. pyrimidine phosphatase (EC 3.1.3.-), no gene assigned.
- 4 Fe2+ + 4 H+ + O2 => 4 Fe3+ + 2 H2O in the cytosol. Ferroxidase (EC 1.16.3.1), encoded by F948_RS09785.
- GTP + 3 H2O => 2,5-Diamino-6-hydroxy-4-(5-phosphoribosylamino)-pyrimidine + Formate + 2 H+ + Diphosphate in the cytosol. GTP cyclohydrolase II (EC 3.5.4.25), encoded by 1217664.3."2533.peg or 1217664.3.2846_6".peg.
- 2,5-Diamino-6-hydroxy-4-(5-phosphoribosylamino)-pyrimidine + H2O + H+ => 5-Amino-6-(5-phosphoribosylamino)uracil + Ammonium in the cytosol. diaminohydroxyphosphoribosylaminopyrimidine deaminase (EC 3.5.4.26), encoded by (F948_RS00235 and F948_RS00235) or (F948_RS14680 or WP_004965234.1).
- ATP + GTP => AMP + Guanosine 3-diphosphate 5-triphosphate + H+ in the cytosol. GTP diphosphokinase (EC 2.7.6.5), encoded by F948_RS05105 or F948_RS12910.
- H2O + NMN => phosphate + N-Ribosylnicotinamide in the cytosol. 5-Nucleotidase (dTMP) (EC 3.1.3.35, 3.1.3.5, 3.1.3.89), encoded by F948_RS11540.